Lipoprotein biosynthesis (signal peptide cleavage) in Klugiella xanthotipulae

Class: Protein modification. Proteins placed by automatic annotation (unreviewed entries).

Other members. Genes: lspA (FB466_2420, A0A543HSZ2)
